One subsystem of AGORA2 Bacteroides luti DSM 26991, a genome-scale metabolic model of Bacteroides luti DSM 26991, version 2.01: 6 reactions and 1 gene.

1. Cobinamide adenyltransferase, EC 2.5.1.17
   ATP + Cobinamide + H+ ⇌ Adenosyl cobinamide + triphosphate(5-)  (cytosol)

2. Adenosyl cobinamide kinase, EC 2.7.1.156
   Adenosyl cobinamide + ATP → Adenosyl cobinamide phosphate + ADP + H+  (cytosol)

3. Adenosyl cobinamide phosphate guanyltransferase, EC 2.7.1.156
   Adenosyl cobinamide phosphate + GTP + H+ → Adenosine-GDP-cobinamide + Diphosphate  (cytosol)

4. Adenosylcobalamin 5-phosphate synthase, EC 3.1.3.73
   Adenosine-GDP-cobinamide + N1-(alpha-D-ribosyl)-5,6-dimethylbenzimidazole → Adenosylcobalamin + GMP + H+  (cytosol)

5. Oxygen Independent coproporphyrinogen-III oxidase, EC 1.3.99.22
   2 S-Adenosyl-L-methionine + Coproporphyrinogen III → 2 CO2 + 2 5-Deoxyadenosine + 2 L-methionine + Protoporphyrinogen IX  (cytosol)
   Genes: BUC21_RS01920

6. alpha-ribazole 5-phosphate phosphatase, EC 3.1.3.-
   N1-(5-Phospho-alpha-D-ribosyl)-5,6-dimethylbenzimidazole + H2O → phosphate + N1-(alpha-D-ribosyl)-5,6-dimethylbenzimidazole  (cytosol)

Subsystem: Vitamin B12 metabolism